Urea degradation in Massilia aurea

Class: Nitrogen metabolism. Proteins placed by automatic annotation (unreviewed entries).

Sub-pathway: CO(2) and NH(3) from urea (urease route)
Step 1 of 1: urease (EC 3.5.1.5). Genes: ureB (HD842_000913, A0A7W9WXT7), ureC (HD842_000914, A0A7W9WXU0), ureA (HD842_000912, A0A7W9WXU7)
  urea + 2 H2O + H(+) = hydrogencarbonate + 2 NH4(+) [RHEA:20557]
